GMP biosynthesis in Anaplasma platys

Class: Purine metabolism. Proteins placed by automatic annotation (unreviewed entries).

Sub-pathway: GMP from XMP (L-Gln route)
Step 1 of 1: GMP synthase (glutamine-hydrolyzing) (EC 6.3.5.2). Genes: guaA (ANPL_04005, A0A858PZ47)
  XMP + L-glutamine + ATP + H2O = GMP + L-glutamate + AMP + diphosphate + 2 H(+) [RHEA:11680]
